UDP-alpha-D-glucuronate biosynthesis in Cytobacillus kochii

Class: Nucleotide-sugar biosynthesis. Proteins placed by automatic annotation (unreviewed entries).

Sub-pathway: UDP-alpha-D-glucuronate from UDP-alpha-D-glucose
Step 1 of 1: UDP-glucose 6-dehydrogenase (EC 1.1.1.22). Genes: CKF48_03635 (A0A248TE49)
  UDP-alpha-D-glucose + 2 NAD(+) + H2O = UDP-alpha-D-glucuronate + 2 NADH + 3 H(+) [RHEA:23596]
